Organism: Desulforamulus hydrothermalis Lam5 = DSM 18033. Proteins placed by automatic annotation (unreviewed entries).

Sub-pathway: L-serine from 3-phospho-D-glycerate
Step 1 of 3: phosphoglycerate dehydrogenase (EC 1.1.1.95); 2-oxoglutarate reductase (EC 1.1.1.399). Genes: serA (DESHY_40071, K8EIT2)
  (2R)-3-phosphoglycerate + NAD(+) = 3-phosphooxypyruvate + NADH + H(+) [RHEA:12641]
  (R)-2-hydroxyglutarate + NAD(+) = 2-oxoglutarate + NADH + H(+) [RHEA:49612]

Pathway: L-serine biosynthesis (amino-acid biosynthesis) in Desulforamulus hydrothermalis Lam5 = DSM 18033.
